Organism: Solanum lycopersicum
Source: MapMan bin assignment (PLAZA 5.0)

Genes assigned to this bin (3):
- LOC101255533 (thermospermine synthase ACAULIS5-like)
- LOC101247938 (thermospermine synthase ACAULIS5-like)
- spe4 (spe4 protein)

MapMan bin: Polyamine metabolism > spermidine biosynthesis > thermospermine synthase
Identifier: 8.2.4
Parent bin: Polyamine metabolism > spermidine biosynthesis
